Glycine cleavage in Leptothrix cholodnii SP-6

Genome GCF_000019785.1 (Betaproteobacteria); 5 of 5 orthologous groups present.

- GcvP1, Glycine cleavage system protein P (pyridoxal-binding), N-terminal domain (COG0403; EC 1.4.4.2): LCHO_RS07770 (WP_012346587.1, 972 aa)
  N(6)-[(R)-lipoyl]-L-lysyl-[glycine-cleavage complex H protein] + glycine + H(+) = N(6)-[(R)-S(8)-aminomethyldihydrolipoyl]-L-lysyl-[glycine-cleavage complex H protein] + CO2
- GcvP2, Glycine cleavage system protein P (pyridoxal-binding), C-terminal domain (COG1003; EC 1.4.4.2): LCHO_RS07770 (WP_012346587.1, 972 aa)
  N(6)-[(R)-lipoyl]-L-lysyl-[glycine-cleavage complex H protein] + glycine + H(+) = N(6)-[(R)-S(8)-aminomethyldihydrolipoyl]-L-lysyl-[glycine-cleavage complex H protein] + CO2
- GcvT, Glycine cleavage system protein T (aminomethyltransferase) (COG0404; EC 2.1.2.10): LCHO_RS00775 (WP_223210484.1, 760 aa), LCHO_RS00865 (WP_012345210.1, 376 aa), LCHO_RS07780 (WP_012346589.1, 374 aa)
  N(6)-[(R)-S(8)-aminomethyldihydrolipoyl]-L-lysyl-[protein] + (6S)-5,6,7,8-tetrahydrofolate = N(6)-[(R)-dihydrolipoyl]-L-lysyl-[protein] + (6R)-5,10-methylene-5,6,7,8-tetrahydrofolate + NH4(+)
- GcvH, Glycine cleavage system protein H (lipoate-binding) (COG0509): LCHO_RS07775 (WP_012346588.1, 124 aa)
- Lpd, Dihydrolipoyl dehydrogenase (COG1249; EC 1.8.1.4): LCHO_RS08215 (WP_012346676.1, 607 aa), LCHO_RS08550 (WP_012346737.1, 720 aa), LCHO_RS14420 (WP_012347900.1, 475 aa)
  N(6)-[(R)-dihydrolipoyl]-L-lysyl-[protein] + NAD(+) = N(6)-[(R)-lipoyl]-L-lysyl-[protein] + NADH + H(+)
